Organism: Lutibacter flavus. Proteins placed by automatic annotation (unreviewed entries).

Sub-pathway: CoA from (R)-pantothenate
Step 1 of 5: pantothenate kinase (EC 2.7.1.33). Genes: coaX (SAMN04488111_2977, A0A238Z1Q4)
  (R)-pantothenate + ATP = (R)-4'-phosphopantothenate + ADP + H(+) [RHEA:16373]
Step 3 of 5: phosphopantothenoylcysteine decarboxylase (EC 4.1.1.36); phosphopantothenate--cysteine ligase (CTP) (EC 6.3.2.5). Genes: coaBC (SAMN04488111_0099, A0A238V8R0)
  N-[(R)-4-phosphopantothenoyl]-L-cysteine + H(+) = (R)-4'-phosphopantetheine + CO2 [RHEA:16793]
  (R)-4'-phosphopantothenate + L-cysteine + CTP = N-[(R)-4-phosphopantothenoyl]-L-cysteine + CMP + diphosphate + H(+) [RHEA:19397]
Step 4 of 5: pantetheine-phosphate adenylyltransferase (EC 2.7.7.3). Genes: coaD (SAMN04488111_2006, A0A238XQZ4)
  (R)-4'-phosphopantetheine + ATP + H(+) = 3'-dephospho-CoA + diphosphate [RHEA:19801]
Step 5 of 5: dephospho-CoA kinase (EC 2.7.1.24). Genes: coaE (SAMN04488111_0226, A0A238VB65)
  3'-dephospho-CoA + ATP = ADP + CoA + H(+) [RHEA:18245]

Pathway: coenzyme A biosynthesis (cofactor biosynthesis) in Lutibacter flavus.
